Organism: Calypte anna. Proteins placed by automatic annotation (unreviewed entries).

Sub-pathway: 5-amino-1-(5-phospho-D-ribosyl)imidazole from N(2)-formyl-N(1)-(5-phospho-D-ribosyl)glycinamide
Step 2 of 2: phosphoribosylformylglycinamidine cyclo-ligase (EC 6.3.3.1); phosphoribosylamine--glycine ligase (EC 6.3.4.13); phosphoribosylglycinamide formyltransferase 1 (EC 2.1.2.2). Genes: N300_07297 (A0A091ITS4)
  2-formamido-N(1)-(5-O-phospho-beta-D-ribosyl)acetamidine + ATP = 5-amino-1-(5-phospho-beta-D-ribosyl)imidazole + ADP + phosphate + H(+) [RHEA:23032]
  5-phospho-beta-D-ribosylamine + glycine + ATP = N(1)-(5-phospho-beta-D-ribosyl)glycinamide + ADP + phosphate + H(+) [RHEA:17453]
  N(1)-(5-phospho-beta-D-ribosyl)glycinamide + (6R)-10-formyltetrahydrofolate = N(2)-formyl-N(1)-(5-phospho-beta-D-ribosyl)glycinamide + (6S)-5,6,7,8-tetrahydrofolate + H(+) [RHEA:15053]

Sub-pathway: 5-amino-1-(5-phospho-D-ribosyl)imidazole-4-carboxamide from 5-amino-1-(5-phospho-D-ribosyl)imidazole-4-carboxylate
Step 2 of 2: adenylosuccinate lyase (EC 4.3.2.2). Genes: N300_11567 (A0A091HLL6)
  (2S)-2-[5-amino-1-(5-phospho-beta-D-ribosyl)imidazole-4-carboxamido]succinate = 5-amino-1-(5-phospho-beta-D-ribosyl)imidazole-4-carboxamide + fumarate [RHEA:23920]
  N(6)-(1,2-dicarboxyethyl)-AMP = fumarate + AMP [RHEA:16853]

Sub-pathway: IMP from 5-formamido-1-(5-phospho-D-ribosyl)imidazole-4-carboxamide
Step 1 of 1: IMP cyclohydrolase (EC 3.5.4.10); phosphoribosylaminoimidazolecarboxamide formyltransferase (EC 2.1.2.3). Genes: N300_12372 (A0A091HM04)
  IMP + H2O = 5-formamido-1-(5-phospho-D-ribosyl)imidazole-4-carboxamide [RHEA:18445]
  (6R)-10-formyltetrahydrofolate + 5-amino-1-(5-phospho-beta-D-ribosyl)imidazole-4-carboxamide = 5-formamido-1-(5-phospho-D-ribosyl)imidazole-4-carboxamide + (6S)-5,6,7,8-tetrahydrofolate [RHEA:22192]
  10-formyldihydrofolate + 5-amino-1-(5-phospho-beta-D-ribosyl)imidazole-4-carboxamide = 5-formamido-1-(5-phospho-D-ribosyl)imidazole-4-carboxamide + 7,8-dihydrofolate [RHEA:59144]

Sub-pathway: N(1)-(5-phospho-D-ribosyl)glycinamide from 5-phospho-alpha-D-ribose 1-diphosphate
Step 1 of 2: amidophosphoribosyltransferase (EC 2.4.2.14). Genes: N300_04138 (A0A091HSX1)
  5-phospho-beta-D-ribosylamine + L-glutamate + diphosphate = 5-phospho-alpha-D-ribose 1-diphosphate + L-glutamine + H2O [RHEA:14905]

Not placed at a step:
Other members. Genes: N300_04140 (A0A091II81)

Pathway: IMP biosynthesis via de novo pathway (purine metabolism) in Calypte anna.
